AGORA2 Fusobacterium varium ATCC 27725: Terpenoid backbone biosynthesis
Organism: Fusobacterium varium ATCC 27725
13 reactions and 9 genes.

1. 1-deoxy-D-xylulose 5-phosphate synthase (DXPS), EC 4.1.3.37
   Glyceraldehyde 3-phosphate + H+ + Pyruvate => CO2 + 1-deoxy-D-xylulose 5-phosphate  (cytosol)
   Genes: 469618.3.1879.peg
   MetaNetX MNXR55306

2. 1-deoxy-D-xylulose reductoisomerase, reversible (DXPRIr), EC 1.1.1.267
   1-deoxy-D-xylulose 5-phosphate + H+ + NADPH <=> 2-C-methyl-D-erythritol 4-phosphate + NADP+  (cytosol)
   Genes: 469618.3.peg.12
   MetaNetX MNXR1818

3. 2-C-methyl-D-erythritol 4-phosphate cytidylyltransferase (MEPCT), EC 2.7.7.60
   2-C-methyl-D-erythritol 4-phosphate + CTP + H+ => 4-(cytidine 5-diphospho)-2-C-methyl-D-erythritol + Diphosphate  (cytosol)
   Genes: 469618.3.peg.68
   MetaNetX MNXR69431

4. 4-(cytidine 5-diphospho)-2-C-methyl-D-erythritol kinase (CDPMEK), EC 2.7.1.148
   4-(cytidine 5-diphospho)-2-C-methyl-D-erythritol + ATP => 2-phospho-4-(cytidine 5-diphospho)-2-C-methyl-D-erythritol + ADP + H+  (cytosol)
   Genes: 469618.3.peg.1258
   MetaNetX MNXR1102

5. 2-C-methyl-D-erythritol 2,4-cyclodiphosphate synthase (MECDPS), EC 4.6.1.12
   2-phospho-4-(cytidine 5-diphospho)-2-C-methyl-D-erythritol => 2-C-methyl-D-erythritol 2,4-cyclodiphosphate + CMP  (cytosol)
   Genes: 469618.3.peg.557
   MetaNetX MNXR3474

6. 2C-methyl-D-erythritol 2,4 cyclodiphosphate dehydratase (MECDPDH2), EC 1.17.7.1
   2-C-methyl-D-erythritol 2,4-cyclodiphosphate + NADH => 1-hydroxy-2-methyl-2-(E)-butenyl 4-diphosphate + H2O + NAD+  (cytosol)
   Genes: 469618.3.peg.2881
   MetaNetX MNXR55700

7. 1-hydroxy-2-methyl-2-(E)-butenyl 4-diphosphate reductase (dmpp) (DMPPS), EC 1.17.1.2
   1-hydroxy-2-methyl-2-(E)-butenyl 4-diphosphate + H+ + NADH => Dimethylallyl diphosphate + H2O + NAD+  (cytosol)
   Genes: 469618.3.peg.1866 and 469618.3.peg.1867
   MetaNetX MNXR68731

8. 4-hydroxy-3-methylbut-2-enyl diphosphate reductase (NADP), reversible (DMPPS2r), EC 1.17.1.2
   1-hydroxy-2-methyl-2-(E)-butenyl 4-diphosphate + H+ + NADPH <=> Dimethylallyl diphosphate + H2O + NADP+  (cytosol)
   Genes: 469618.3.peg.1866 and 469618.3.peg.1867
   MetaNetX MNXR71767

9. 1-hydroxy-2-methyl-2-(E)-butenyl 4-diphosphate reductase (ipdp) (IPDPS), EC 1.17.1.2
   1-hydroxy-2-methyl-2-(E)-butenyl 4-diphosphate + H+ + NADH => H2O + Isopentenyl diphosphate + NAD+  (cytosol)
   Genes: 469618.3.peg.1866 and 469618.3.peg.1867
   MetaNetX MNXR55660

10. geranylgeranyltranstransferase (GGTT), EC 2.5.1.81
   2-trans,6-trans,10-trans-geranylgeranyl diphosphate(3-) + Isopentenyl diphosphate => all-trans-Pentaprenyl diphosphate + Diphosphate  (cytosol)
   Genes: 469618.3.peg.1141
   MetaNetX MNXR71442

11. trans-pentaprenyltranstransferase (PPTT), EC 2.5.1.90
   Isopentenyl diphosphate + all-trans-Pentaprenyl diphosphate => all-trans-Hexaprenyl diphosphate + Diphosphate  (cytosol)
   Genes: 469618.3.peg.1141
   MetaNetX MNXR74519

12. trans-hexaprenyltranstransferase (HEXTT), EC 2.5.1.30
   all-trans-Hexaprenyl diphosphate + Isopentenyl diphosphate => all-trans-Heptaprenyl diphosphate + Diphosphate  (cytosol)
   Genes: 469618.3.peg.1141
   MetaNetX MNXR69238

13. isopentenyl-diphosphateNAD(P)+ oxidoreductase (IPDPS2), EC 1.17.1.2
   1-hydroxy-2-methyl-2-(E)-butenyl 4-diphosphate + H+ + NADPH => H2O + Isopentenyl diphosphate + NADP+  (cytosol)
   Genes: 469618.3.peg.1866 and 469618.3.peg.1867
   MetaNetX MNXR57060